Protein glycosylation in Calidifontibacter indicus

Class: Protein modification. Proteins placed by automatic annotation (unreviewed entries).

Other members. Genes: DFJ65_1239 (A0A3D9UZJ4)
